# Pentose phosphate pathway - Sulfuricaulis limicola
KEGG pathway slim00030
Organism: Sulfuricaulis limicola (Prokaryotes > Bacteria > other Gammaproteobacteria > Sulfuricaulis)
The steps and any description are KEGG's general ones. This genome's genes are matched to them by orthology.
Class: Metabolism > Carbohydrate metabolism

Pentose phosphate pathway (Pentose phosphate cycle) (module M00004, complete in this genome)
(1) beta-D-Glucose 6-phosphate => D-Glucono-1,5-lactone 6-phosphate. beta-D-Glucose 6-phosphate + NADP+ <=> D-Glucono-1,5-lactone 6-phosphate + NADPH + H+ (R02736, EC 1.1.1.363, 1.1.1.49). Catalysed by glucose-6-phosphate 1-dehydrogenase: SCL_0776, SCL_2735. Alternatively: beta-D-Glucose 6-phosphate + NAD+ <=> D-Glucono-1,5-lactone 6-phosphate + NADH + H+ (R10907, EC 1.1.1.363). Catalysed by glucose-6-phosphate 1-dehydrogenase: SCL_0776, SCL_2735.
(2) D-Glucono-1,5-lactone 6-phosphate => 6-Phospho-D-gluconate. D-Glucono-1,5-lactone 6-phosphate + H2O <=> 6-Phospho-D-gluconate (R02035, EC 3.1.1.31). Catalysed by 6-phosphogluconolactonase: SCL_0777.
(3) 6-Phospho-D-gluconate => D-Ribulose 5-phosphate. 6-Phospho-D-gluconate + NADP+ <=> D-Ribulose 5-phosphate + CO2 + NADPH + H+ (R01528, EC 1.1.1.44). Catalysed by 6-phosphogluconate dehydrogenase: SCL_0775. Alternatively: 6-Phospho-D-gluconate + NAD+ <=> D-Ribulose 5-phosphate + CO2 + NADH + H+ (R10221, EC 1.1.1.343). Catalysed by 6-phosphogluconate dehydrogenase: SCL_0775.
(4) D-Ribulose 5-phosphate <=> D-Xylulose 5-phosphate (R01529, EC 5.1.3.1). Catalysed by ribulose-phosphate 3-epimerase: SCL_2364.
(5) From the product of step 3: D-Ribulose 5-phosphate <=> D-Ribose 5-phosphate. D-Ribose 5-phosphate <=> D-Ribulose 5-phosphate (R01056, EC 5.3.1.6). Catalysed by ribose 5-phosphate isomerase A: SCL_2574.
(6) D-Ribose 5-phosphate + D-Xylulose 5-phosphate <=> Sedoheptulose 7-phosphate + D-Glyceraldehyde 3-phosphate. Sedoheptulose 7-phosphate + D-Glyceraldehyde 3-phosphate <=> D-Ribose 5-phosphate + D-Xylulose 5-phosphate (R01641, EC 2.2.1.1). Catalysed by transketolase: SCL_2433.
(7) Sedoheptulose 7-phosphate + D-Glyceraldehyde 3-phosphate <=> D-Erythrose 4-phosphate + D-Fructose 6-phosphate (R08575, EC 2.2.1.2). Catalysed by transaldolase: SCL_1384.
(8) D-Erythrose 4-phosphate + D-Xylulose 5-phosphate <=> D-Fructose 6-phosphate + D-Glyceraldehyde 3-phosphate. D-Fructose 6-phosphate + D-Glyceraldehyde 3-phosphate <=> D-Erythrose 4-phosphate + D-Xylulose 5-phosphate (R01067, EC 2.2.1.1). Catalysed by transketolase: SCL_2433.
(9) D-Fructose 6-phosphate <=> alpha-D-Glucose 6-phosphate. alpha-D-Glucose 6-phosphate <=> D-Fructose 6-phosphate (R13199, EC 5.3.1.9). Catalysed by glucose-6-phosphate isomerase: SCL_1881.
(10) alpha-D-Glucose 6-phosphate <=> beta-D-Glucose 6-phosphate (R02739, EC 5.3.1.9). Catalysed by glucose-6-phosphate isomerase: SCL_1881.

Formaldehyde assimilation, ribulose monophosphate pathway (module M00345, partly present)
(1) D-Ribulose 5-phosphate + Formaldehyde <=> D-arabino-Hex-3-ulose 6-phosphate. Reaction R05338. No gene is listed for this step.
(2) D-arabino-Hex-3-ulose 6-phosphate <=> D-Fructose 6-phosphate. Reaction R05339. No gene is listed for this step.
(3) D-Fructose 6-phosphate => D-Fructose 1,6-bisphosphate. ATP + D-Fructose 6-phosphate <=> ADP + D-Fructose 1,6-bisphosphate (R00756, EC 2.7.1.11). Catalysed by ATP-dependent phosphofructokinase / diphosphate-dependent phosphofructokinase: SCL_0319.
(4) D-Fructose 1,6-bisphosphate <=> D-Glyceraldehyde 3-phosphate. D-Fructose 1,6-bisphosphate <=> Glycerone phosphate + D-Glyceraldehyde 3-phosphate (R01068, EC 4.1.2.13). Catalysed by fructose-bisphosphate aldolase, class I: SCL_1395; fructose-bisphosphate aldolase, class II: SCL_2413, SCL_2429.

Further reactions
  D-Ribose 5-phosphate <=> 5-Phospho-alpha-D-ribose 1-diphosphate. ATP + D-Ribose 5-phosphate <=> AMP + 5-Phospho-alpha-D-ribose 1-diphosphate (R01049, EC 2.7.6.1). Catalysed by ribose-phosphate pyrophosphokinase: SCL_0717, SCL_0762.
  D-Xylulose 5-phosphate => D-Glyceraldehyde 3-phosphate. D-Xylulose 5-phosphate + Orthophosphate <=> Acetyl phosphate + D-Glyceraldehyde 3-phosphate + H2O (R01621, EC 4.1.2.9). Catalysed by xylulose-5-phosphate/fructose-6-phosphate phosphoketolase: SCL_0983, SCL_1776.
  D-Fructose 6-phosphate <=> D-Fructose 1,6-bisphosphate. Diphosphate + D-Fructose 6-phosphate <=> Orthophosphate + D-Fructose 1,6-bisphosphate (R00764, EC 2.7.1.90). Catalysed by ATP-dependent phosphofructokinase / diphosphate-dependent phosphofructokinase: SCL_0319.
  alpha-D-Glucose 6-phosphate <=> beta-D-Fructose 6-phosphate (R02740, EC 5.3.1.9). Catalysed by glucose-6-phosphate isomerase: SCL_1881.
  D-Gluconic acid <=> 2-Keto-D-gluconic acid. D-Gluconic acid + NADP+ <=> 2-Keto-D-gluconic acid + NADPH + H+ (R01739, EC 1.1.1.215). Catalysed by glyoxylate/hydroxypyruvate/2-ketogluconate reductase: SCL_2327.
  D-Glycerate => 2-Phospho-D-glycerate. D-Glycerate + ATP <=> 2-Phospho-D-glycerate + ADP (R08572, EC 2.7.1.165). Catalysed by glycerate 2-kinase: SCL_0847.
  alpha-D-Ribose 1-phosphate <=> D-Ribose 5-phosphate (R01057, EC 5.4.2.2). Catalysed by phosphoglucomutase: SCL_0991; phosphomannomutase / phosphoglucomutase: SCL_0473.

Modules complete in this genome
  Pentose phosphate pathway (Pentose phosphate cycle) (M00004)
  PRPP biosynthesis, ribose-5P => PRPP (M00005)
  Pentose phosphate pathway, oxidative phase, glucose-6P => ribulose-5P (M00006)
  Pentose phosphate pathway, non-oxidative phase, fructose-6P => ribose-5P (M00007)
